Lipoprotein biosynthesis (diacylglyceryl transfer) in Thauera terpenica 58Eu

Class: Protein modification. Proteins placed by automatic annotation (unreviewed entries).

Member: phosphatidylglycerol--prolipoprotein diacylglyceryl transferase (EC 2.5.1.145). Genes: lgt (M622_07295, T0ATU4)
  L-cysteinyl-[prolipoprotein] + a 1,2-diacyl-sn-glycero-3-phospho-(1'-sn-glycerol) = an S-1,2-diacyl-sn-glyceryl-L-cysteinyl-[prolipoprotein] + sn-glycerol 1-phosphate + H(+) [RHEA:56712]
